Pathway: Peptidoglycan biosynthesis - Stenotrophomonas aracearum
KEGG pathway sarc00550
Organism: Stenotrophomonas aracearum (Prokaryotes > Bacteria > other Gammaproteobacteria > Stenotrophomonas)
The steps and any description are KEGG's general ones. This genome's genes are matched to them by orthology.
Only part of this genome's gene assignments is listed here.
Class: Metabolism > Glycan biosynthesis and metabolism

Peptidoglycan is a macromolecule made of long aminosugar strands cross-linked by short peptides. It forms the cell wall in bacteria surrounding the cytoplasmic membrane. The glycan strands are typically comprised of repeating N-acetylglucosamine (GlcNAc) and N-acetylmuramic acid (MurNAc) disaccharides. Each MurNAc is linked to a peptide of three to five amino acid residues. Disaccharide subunits are first assembled on the cytoplasmic side of the bacterial membrane on a polyisoprenoid anchor (lipid I and II). Polymerization of disaccharide subunits by transglycosylases and cross-linking of glycan strands by transpeptidases occur on the other side of the membrane. Bacterial cell wall biosynthesis inhibitors form a major class of antibiotics.

## Reactions
  UDP-N-acetyl-alpha-D-glucosamine => UDP-N-acetyl-3-(1-carboxyvinyl)-D-glucosamine. Phosphoenolpyruvate + UDP-N-acetyl-alpha-D-glucosamine <=> UDP-N-acetyl-3-(1-carboxyvinyl)-D-glucosamine + Orthophosphate (R00660, EC 2.5.1.7). Catalysed by UDP-N-acetylglucosamine 1-carboxyvinyltransferase: murA (PDM28_05150).
  UDP-N-acetyl-3-(1-carboxyvinyl)-D-glucosamine => UDP-N-acetylmuramate. UDP-N-acetylmuramate + NAD+ <=> UDP-N-acetyl-3-(1-carboxyvinyl)-D-glucosamine + NADH + H+ (R03191, EC 1.3.1.98). Catalysed by UDP-N-acetylmuramate dehydrogenase: murB (PDM28_08150).
  UDP-N-acetylmuramate => UDP-N-acetylmuramoyl-L-alanine. ATP + UDP-N-acetylmuramate + L-Alanine <=> ADP + Orthophosphate + UDP-N-acetylmuramoyl-L-alanine (R03193, EC 6.3.2.8). Catalysed by UDP-N-acetylmuramate--alanine ligase: murC (PDM28_03365).
  UDP-N-acetylmuramoyl-L-alanyl-gamma-D-glutamyl-L-lysine + D-Alanyl-D-alanine => UDPMurNAc(oyl-L-Ala-D-gamma-Glu-L-Lys-D-Ala-D-Ala). ATP + UDP-N-acetylmuramoyl-L-alanyl-gamma-D-glutamyl-L-lysine + D-Alanyl-D-alanine <=> ADP + Orthophosphate + UDPMurNAc(oyl-L-Ala-D-gamma-Glu-L-Lys-D-Ala-D-Ala) (R04573, EC 6.3.2.10). Catalysed by UDP-N-acetylmuramoyl-tripeptide--D-alanyl-D-alanine ligase: murF (PDM28_03345).
  UDPMurNAc(oyl-L-Ala-D-gamma-Glu-L-Lys-D-Ala-D-Ala) + di-trans,poly-cis-Undecaprenyl phosphate => MurAc(oyl-L-Ala-D-gamma-Glu-L-Lys-D-Ala-D-Ala)-diphospho-undecaprenol. UDPMurNAc(oyl-L-Ala-D-gamma-Glu-L-Lys-D-Ala-D-Ala) + di-trans,poly-cis-Undecaprenyl phosphate <=> UMP + MurAc(oyl-L-Ala-D-gamma-Glu-L-Lys-D-Ala-D-Ala)-diphospho-undecaprenol (R05629, EC 2.7.8.13). Catalysed by phospho-N-acetylmuramoyl-pentapeptide-transferase: mraY (PDM28_03350).
  MurAc(oyl-L-Ala-D-gamma-Glu-L-Lys-D-Ala-D-Ala)-diphospho-undecaprenol => Undecaprenyl-diphospho-N-acetylmuramoyl-(N-acetylglucosamine)-L-alanyl-gamma-D-glutamyl-L-lysyl-D-alanyl-D-alanine. MurAc(oyl-L-Ala-D-gamma-Glu-L-Lys-D-Ala-D-Ala)-diphospho-undecaprenol + UDP-N-acetyl-alpha-D-glucosamine <=> Undecaprenyl-diphospho-N-acetylmuramoyl-(N-acetylglucosamine)-L-alanyl-gamma-D-glutamyl-L-lysyl-D-alanyl-D-alanine + UDP (R05662, EC 2.4.1.227). Catalysed by UDP-N-acetylglucosamine--N-acetylmuramyl-(pentapeptide) pyrophosphoryl-undecaprenol N-acetylglucosamine transferase: murG (PDM28_03360).
  UDP-N-acetylmuramoyl-L-alanyl-gamma-D-glutamyl-meso-2,6-diaminopimelate + D-Alanyl-D-alanine => UDP-N-acetylmuramoyl-L-alanyl-D-glutamyl-6-carboxy-L-lysyl-D-alanyl-D-alanine. ATP + UDP-N-acetylmuramoyl-L-alanyl-gamma-D-glutamyl-meso-2,6-diaminopimelate + D-Alanyl-D-alanine <=> ADP + Orthophosphate + UDP-N-acetylmuramoyl-L-alanyl-D-glutamyl-6-carboxy-L-lysyl-D-alanyl-D-alanine (R04617, EC 6.3.2.10). Catalysed by UDP-N-acetylmuramoyl-tripeptide--D-alanyl-D-alanine ligase: murF.
  UDP-N-acetylmuramoyl-L-alanyl-D-glutamyl-6-carboxy-L-lysyl-D-alanyl-D-alanine + di-trans,poly-cis-Undecaprenyl phosphate => Undecaprenyl-diphospho-N-acetylmuramoyl-L-alanyl-D-glutamyl-meso-2,6-diaminopimeloyl-D-alanyl-D-alanine. UDP-N-acetylmuramoyl-L-alanyl-D-glutamyl-6-carboxy-L-lysyl-D-alanyl-D-alanine + di-trans,poly-cis-Undecaprenyl phosphate <=> UMP + Undecaprenyl-diphospho-N-acetylmuramoyl-L-alanyl-D-glutamyl-meso-2,6-diaminopimeloyl-D-alanyl-D-alanine (R05630, EC 2.7.8.13). Catalysed by phospho-N-acetylmuramoyl-pentapeptide-transferase: mraY.
  Undecaprenyl-diphospho-N-acetylmuramoyl-L-alanyl-D-glutamyl-meso-2,6-diaminopimeloyl-D-alanyl-D-alanine => Undecaprenyl-diphospho-N-acetylmuramoyl-(N-acetylglucosamine)-L-alanyl-D-glutamyl-meso-2,6-diaminopimeloyl-D-alanyl-D-alanine. Undecaprenyl-diphospho-N-acetylmuramoyl-L-alanyl-D-glutamyl-meso-2,6-diaminopimeloyl-D-alanyl-D-alanine + UDP-N-acetyl-alpha-D-glucosamine <=> Undecaprenyl-diphospho-N-acetylmuramoyl-(N-acetylglucosamine)-L-alanyl-D-glutamyl-meso-2,6-diaminopimeloyl-D-alanyl-D-alanine + UDP (R05032, EC 2.4.1.227). Catalysed by UDP-N-acetylglucosamine--N-acetylmuramyl-(pentapeptide) pyrophosphoryl-undecaprenol N-acetylglucosamine transferase: murG.
  UDP-N-acetylmuramoyl-L-alanine => UDP-N-acetyl-alpha-D-muramoyl-L-alanyl-L-glutamate. ATP + UDP-N-acetylmuramoyl-L-alanine + L-Glutamate <=> ADP + Orthophosphate + UDP-N-acetyl-alpha-D-muramoyl-L-alanyl-L-glutamate (R12272, EC 6.3.2.53). Catalysed by UDP-N-acetylmuramoyl-L-alanine---L-glutamate ligase: murD (PDM28_05385).
  UDP-N-acetyl-alpha-D-muramoyl-L-alanyl-L-glutamate => UDP-N-acetylmuramoyl-L-alanyl-D-glutamate. ATP + UDP-N-acetyl-alpha-D-muramoyl-L-alanyl-L-glutamate + H2O <=> AMP + Diphosphate + UDP-N-acetylmuramoyl-L-alanyl-D-glutamate (R12271, EC 5.1.1.23). Catalysed by UDP-N-acetyl-alpha-D-muramoyl-L-alanyl-L-glutamate epimerase: murL (PDM28_05380).
  UDP-N-acetyl-3-(1-carboxyvinyl)-D-glucosamine => UDP-N-acetylmuramate. UDP-N-acetylmuramate + NADP+ <=> UDP-N-acetyl-3-(1-carboxyvinyl)-D-glucosamine + NADPH + H+ (R03192, EC 1.3.1.98). Catalysed by UDP-N-acetylmuramate dehydrogenase: murB.
  trans,trans-Farnesyl diphosphate => di-trans,poly-cis-Undecaprenyl diphosphate. trans,trans-Farnesyl diphosphate + 8 Isopentenyl diphosphate <=> di-trans,poly-cis-Undecaprenyl diphosphate + 8 Diphosphate (R06447, EC 2.5.1.31). Catalysed by undecaprenyl diphosphate synthase: uppS (PDM28_06400).

## Other genes on the map
  ftsW (PDM28_03355): peptidoglycan glycosyltransferase [K03588; EC 2.4.99.28]
  mtgA (PDM28_14330): peptidoglycan glycosyltransferase [K03814; EC 2.4.99.28]
  mrcB (PDM28_14505): penicillin-binding protein 1B [K05365; EC 2.4.99.28, 3.4.16.4]
  PDM28_15215: penicillin-binding protein 1A [K05366; EC 2.4.99.28, 3.4.16.4]
  pbpC (PDM28_14155): penicillin-binding protein 1C [K05367; EC 2.4.99.28]
  mrdA (PDM28_16185): penicillin-binding protein 2 [K05515; EC 3.4.16.4]
  rodA (PDM28_16180): peptidoglycan glycosyltransferase [K05837; EC 2.4.99.28]
  PDM28_05750: D-alanyl-D-alanine carboxypeptidase family protein [K07260; EC 3.4.17.14]
